Riboflavin biosynthesis in Halomonas binhaiensis

Class: Cofactor biosynthesis. Proteins placed by automatic annotation (unreviewed entries).

Sub-pathway: 2-hydroxy-3-oxobutyl phosphate from D-ribulose 5-phosphate
Step 1 of 1: 3,4-dihydroxy-2-butanone-4-phosphate synthase (EC 4.1.99.12). Genes: ribB (E4T21_04250, A0A5C1ND03)
  D-ribulose 5-phosphate = (2S)-2-hydroxy-3-oxobutyl phosphate + formate + H(+) [RHEA:18457]

Sub-pathway: 5-amino-6-(D-ribitylamino)uracil from GTP
Step 1 of 4: GTP cyclohydrolase II (EC 3.5.4.25). Genes: ribA (E4T21_00220, A0A5C1N8R0)
  GTP + 4 H2O = 2,5-diamino-6-hydroxy-4-(5-phosphoribosylamino)-pyrimidine + formate + 2 phosphate + 3 H(+) [RHEA:23704]
Step 2 of 4: diaminohydroxyphosphoribosylaminopyrimidine deaminase (EC 3.5.4.26); 5-amino-6-(5-phosphoribosylamino)uracil reductase (EC 1.1.1.193). Genes: ribD (E4T21_04245, A0A5C1ND08)
  2,5-diamino-6-hydroxy-4-(5-phosphoribosylamino)-pyrimidine + H2O + H(+) = 5-amino-6-(5-phospho-D-ribosylamino)uracil + NH4(+) [RHEA:21868]
  5-amino-6-(5-phospho-D-ribitylamino)uracil + NADP(+) = 5-amino-6-(5-phospho-D-ribosylamino)uracil + NADPH + H(+) [RHEA:17845]

Sub-pathway: riboflavin from 2-hydroxy-3-oxobutyl phosphate and 5-amino-6-(D-ribitylamino)uracil
Step 1 of 2: 6,7-dimethyl-8-ribityllumazine synthase (EC 2.5.1.78). Genes: ribE (E4T21_04255, A0A5C1NAX0), ribH (E4T21_17610, A0A5C1NL76)
  (2S)-2-hydroxy-3-oxobutyl phosphate + 5-amino-6-(D-ribitylamino)uracil = 6,7-dimethyl-8-(1-D-ribityl)lumazine + phosphate + 2 H2O + H(+) [RHEA:26152]
